Organism: Streptomyces cyaneogriseus subsp. noncyanogenus. Proteins placed by automatic annotation (unreviewed entries).

Sub-pathway: pyridoxine 5'-phosphate from D-erythrose 4-phosphate
Step 3 of 5: phosphoserine transaminase (EC 2.6.1.52). Genes: serC (TU94_14635, A0A0C5G1Y8)
  4-(phosphooxy)-L-threonine + 2-oxoglutarate = (R)-3-hydroxy-2-oxo-4-phosphooxybutanoate + L-glutamate [RHEA:16573]
  O-phospho-L-serine + 2-oxoglutarate = 3-phosphooxypyruvate + L-glutamate [RHEA:14329]

Pathway: pyridoxine 5'-phosphate biosynthesis (cofactor biosynthesis) in Streptomyces cyaneogriseus subsp. noncyanogenus.
